Organism: Pseudomonas batumici. Proteins placed by automatic annotation (unreviewed entries).

Sub-pathway: 4-amino-4-deoxy-alpha-L-arabinose undecaprenyl phosphate from UDP-4-deoxy-4-formamido-beta-L-arabinose and undecaprenyl phosphate
Step 1 of 2: undecaprenyl-phosphate 4-deoxy-4-formamido-L-arabinose transferase (EC 2.4.2.53). Genes: arnC (UCMB321_2807, A0A0C2I219)
  UDP-4-deoxy-4-formamido-beta-L-arabinose + di-trans,octa-cis-undecaprenyl phosphate = 4-deoxy-4-formamido-alpha-L-arabinopyranosyl di-trans,octa-cis-undecaprenyl phosphate + UDP [RHEA:27722]
Step 2 of 2: 4-deoxy-4-formamido-L-arabinose-phosphoundecaprenol deformylase (EC 3.5.1.n3). Genes: arnD (UCMB321_2805, A0A0C2EBQ4)
  4-deoxy-4-formamido-alpha-L-arabinopyranosyl di-trans,octa-cis-undecaprenyl phosphate + H2O = 4-amino-4-deoxy-alpha-L-arabinopyranosyl di-trans,octa-cis-undecaprenyl phosphate + formate [RHEA:27734]

Pathway: 4-amino-4-deoxy-alpha-L-arabinose undecaprenyl phosphate biosynthesis (glycolipid biosynthesis) in Pseudomonas batumici.
